MapMan bin: Cellular respiration > oxidative phosphorylation > cytochrome c oxidase complex > accessory assembly components > component COX15
Species: Gossypium hirsutum
Database: MapMan bin assignment (PLAZA 5.0)
Identifier: 2.4.5.2.3
Parent bin: Cellular respiration > oxidative phosphorylation > cytochrome c oxidase complex > accessory assembly components

Genes assigned to this bin (2):
- Gohir.A13G129700
- Gohir.D13G132900
